FAD biosynthesis in Methanobrevibacter cuticularis

Class: Cofactor biosynthesis. Proteins placed by automatic annotation (unreviewed entries).

Sub-pathway: FAD from FMN
Step 1 of 1: FAD synthase (EC 2.7.7.2). Genes: ribL (MBCUT_17800, A0A166CXU6)
  FMN + ATP + H(+) = FAD + diphosphate [RHEA:17237]
